# Vang0184s00190 targets

Organism: Vigna angularis
Source: PlantRegMap
Method: promoter motif matches that lie in conserved elements or pass the FunTFBS conservation filter

Targets with a functional binding site (FunTFBS) (34):
Vang02g03990 Vang0017s01020 Vang01g08000 Vang04g17410 Vang0419s00120 Vang04g01810 Vang11g06440 Vang0069ss00090 Vang0005s00670 Vang0063ss00790 Vang04g04240 Vang0033ss00720 Vang08g00140 Vang06g15910 Vang06g15760 Vang0069ss02100 Vang05g03290 Vang05g01670 Vang0728s00010 Vang05g04490 Vang11g06660 Vang0033ss00670 Vang08g05570 Vang06g06320 Vang03g04780
Vang05g04480 Vang0045ss00870 Vang05g10100 Vang04g06170 Vang0045ss00770 Vang0121s00170 Vang11g17010 Vang09g05050 Vang05g09250

Targets with a motif in a conserved element (79):
Vang0002ss01330, Vang0011ss00080, Vang0016ss00140, Vang0017s00200, Vang0021ss00890, Vang0021ss01300, Vang0029ss00110, Vang0032ss01300, Vang0033ss01240, Vang0033ss01780, Vang0051s00010, Vang0057ss00010, Vang0066ss00150, Vang0069ss01370, Vang0069ss01870, Vang0082s00180, Vang0087s00270, Vang0156s00380, Vang0172s00390, Vang0175s00040, Vang01g00960, Vang01g01960, Vang01g02940, Vang01g10650, Vang01g13410,
Vang0216s00330, Vang0216s00420, Vang0236s00020, Vang0248s00070, Vang0254s00260, Vang02g01060, Vang02g11810, Vang02g14350, Vang0308s00030, Vang0364s00150, Vang03g02250, Vang03g02470, Vang03g03350, Vang03g05270, Vang03g10750, Vang03g12430, Vang03g12720, Vang0453s00050, Vang04g00290, Vang04g03950, Vang04g05620, Vang04g05780, Vang04g13950, Vang04g14980, Vang04g17170,
Vang0520s00020, Vang05g02180, Vang05g07140, Vang05g07220, Vang05g09950, Vang05g10320, Vang0642s00010, Vang06g03020, Vang06g06040, Vang06g07350, Vang06g09650, Vang06g11020, Vang06g12680, Vang06g16490, Vang06g17760, Vang06g19410, Vang06g25020, Vang0764s00020, Vang07g01010, Vang07g01490, Vang07g02410, Vang07g07640, Vang08g00320, Vang09g03070, Vang09g03710,
Vang10g06570, Vang11g00470, Vang11g09000, Vang11g12820
